RNA processing > pre-mRNA splicing > U2-type-intron-specific major spliceosome > U4/U6 small nuclear ribonucleoprotein particle (snRNP) > protein factor (PRPF3)
Eucalyptus grandis, MapMan bin assignment (PLAZA 5.0)

Identifier: 16.2.1.3.1
Parent bin: RNA processing > pre-mRNA splicing > U2-type-intron-specific major spliceosome > U4/U6 small nuclear ribonucleoprotein particle (snRNP)

Genes assigned to this bin (1):
- LOC104454157 (protein RDM16)
